4 hydroxyphenylacetate catabolism in Waddlia chondrophila WSU 86 1044
Subsystem of EMBL GEMs Waddlia chondrophila WSU 86 1044, a genome-scale metabolic model of Waddlia chondrophila WSU 86 1044. It holds 5 reactions and 1 gene.
The model file names no subsystems; reactions are grouped by the subsystem or pathway that their identifiers have in BiGG, VMH, KEGG or MetaCyc, so a group may be only a fragment of its pathway.

1. 2hh24dd hydratase (2HH24DDH)
   H2O + 2-Hydroxyhepta-2-4-dienedioate => 4-Hydroxy-2-ketopimelate  (cytosol)

2. 4h2kpi Lyase (4H2KPILY), EC 4.1.2.52
   4-Hydroxy-2-ketopimelate => Pyruvate + Succinic semialdehyde  (cytosol)

3. 4 hydroxyphenylacetate 3 monooxygenase FADH2 (4HOXPACMOF), EC 1.14.14.9
   FADH2 + O2 + 4-Hydroxyphenylacetate => FAD + H2O + 3-4-Dihydroxyphenylacetate  (cytosol)

4. 3 4 dihydroxyphenylacetate 2 3 dioxygenase (DHPDO), EC 1.13.11.15
   O2 + 3-4-Dihydroxyphenylacetate => H+ + 2-Hydroxy-5-carboxymethylmuconate-Semialdehyde  (cytosol)
   Genes: WP_013181739.1

5. 5 carboxymethyl 2 hydroxymuconate delta isomerase (CMHMI), EC 5.3.3.10
   5-Carboxymethyl-2-hydroxymuconate => 5-Carboxy-2-oxohept-3-enedioate  (cytosol)